Reactions with no subsystem in Ogataea polymorpha (part 3 of 8)
Subsystem of MERGEMODELS (hanpo-GEM), a genome-scale metabolic model of Ogataea polymorpha. It holds 1404 reactions and 300 genes.

reaction | equation | compartment | EC | gene rule | PMID
r_4177: Putative aryl-alcohol dehydrogenase AAD3 (EC 1.1.1.-) | NAD + 3-methylbenzyl alcohol ⇌ H+ + NADH + 3-methylbenzaldehyde | cytoplasm | 1.1.1.- | Hanpo2_17580 or Hanpo2_98825 | -
r_4178: Putative aryl-alcohol dehydrogenase AAD3 (EC 1.1.1.-) | NAD + 4-isopropylbenzyl alcohol ⇌ H+ + NADH + p-cumic aldehyde | cytoplasm | 1.1.1.- | Hanpo2_17580 or Hanpo2_98825 | -
r_4179: Putative aryl-alcohol dehydrogenase AAD3 (EC 1.1.1.-) | NAD + 4-methylbenzyl alcohol ⇌ H+ + NADH + 4-methylbenzaldehyde | cytoplasm | 1.1.1.- | Hanpo2_17580 or Hanpo2_98825 | -
r_4180: Benzyl alcohol:NAD+ oxidoreductase | NAD + benzyl alcohol ⇌ H+ + NADH + benzaldehyde | cytoplasm | 1.1.1.- | Hanpo2_17580 or Hanpo2_98825 | -
r_4181: Manganese-transporting ATPase 1 (EC 3.6.3.-) | ATP [cytoplasm] + H2O [cytoplasm] + Mn(2+) [cytoplasm] ⇌ ADP [cytoplasm] + H+ [cytoplasm] + phosphate [cytoplasm] + Mn(2+) [endoplasmic reticulum] | several | 3.6.3.- | Hanpo2_81398 | -
r_4188: Glutathione-specific gamma-glutamylcyclotransferase (Gamma-GCG) (EC 4.3.2.-) | glutathione → L-cysteinylglycine + 5-oxo-L-proline | cytoplasm | 4.3.2.- | Hanpo2_15762 | -
r_4205: 5-oxo-L-proline amidohydrolase (ATP-hydrolysing) | ATP + 2 H2O + 5-oxo-L-proline → ADP + H+ + L-glutamate + phosphate | cytoplasm | 3.5.2.9 | Hanpo2_102866 or Hanpo2_15852 or Hanpo2_24575 or Hanpo2_83562 or Hanpo2_83904 or Hanpo2_88885 | -
r_4190: superoxide:superoxide oxidoreductase | 2 H+ + 2 superoxide ⇌ hydrogen peroxide + oxygen | mitochondrion | 1.15.1.1 | Hanpo2_15457 | -
r_4191: 2-Deoxy-D-glucose 6-phosphate phosphohydrolase | H2O + 2-deoxy-D-glucose 6-phosphate ⇌ phosphate + 2-deoxy-D-glucose | cytoplasm | 3.1.3.68 | Hanpo2_91928 or Hanpo2_91928 | -
r_4193: S-Adenosyl-L-methionine:histone-L-lysine N6-methyltransferase | S-adenosyl-L-methionine + L-lysine-[histone] ⇌ H+ + S-adenosyl-L-homocysteine + N6-methyl-L-lysine-[histone] | nucleus | 2.1.1.43 | Hanpo2_15195 or Hanpo2_49733 | -
r_4194: Zinc transporter YKE4 | Zn(2+) [cytoplasm] ⇌ Zn(2+) [endoplasmic reticulum] | several | - | Hanpo2_83362 | -
r_4195: Zinc transporter YKE4 | Zn(2+) [mitochondrion] ⇌ Zn(2+) [vacuole] | several | - | Hanpo2_16156 or Hanpo2_16156 | -
r_4196: NADH:ferricytochrome-b5 oxidoreductase | NADH + 2 Ferricytochrome b5 ⇌ H+ + NAD + 2 Ferrocytochrome b5 | endoplasmic reticulum | 1.6.2.2 | Hanpo2_15555 or Hanpo2_50531 or Hanpo2_83574 or Hanpo2_87483 or Hanpo2_97447 or Hanpo2_15555 or Hanpo2_50531 or Hanpo2_87483 | -
r_4197: NADH-cytochrome b5 reductase 1 (EC 1.6.2.2) (Microsomal cytochrome b reductase) (P35) | NADH + 2 Ferricytochrome b5 ⇌ H+ + NAD + 2 Ferrocytochrome b5 | mitochondrion | 1.6.2.2 | Hanpo2_15555 or Hanpo2_50531 or Hanpo2_83574 or Hanpo2_87483 or Hanpo2_97447 or Hanpo2_15555 or Hanpo2_15555 or Hanpo2_50531 or Hanpo2_87483 | -
r_4200: Glutathione S-transferase 1 (EC 2.5.1.18) (GST-I) | glutathione + RX ⇌ HX + R-S-glutathione | cytoplasm | 2.5.1.18 | Hanpo2_45417 or Hanpo2_45417 | -
r_4206: threo-3-hydroxy-L-aspartate ammonia-lyase | Threo-3-hydroxy-L-aspartate ⇌ ammonium + oxaloacetate | cytoplasm | 4.3.1.16 | Hanpo2_15860 | -
r_1239: oxaloacetate transport | H+ [cytoplasm] + oxaloacetate [cytoplasm] → H+ [mitochondrion] + oxaloacetate [mitochondrion] | several | - | Hanpo2_24938 | -
r_4185: oxaloacetate carboxy-lyase (pyruvate-forming) | H+ + oxaloacetate → CO2 + pyruvate | cytoplasm | 4.1.3.17, 4.1.1.3 | Hanpo2_17376 | -
r_1988: oxaloacetate transport | oxaloacetate [cytoplasm] ⇌ oxaloacetate [extracellular] | several | - | - | -
r_4207: Glutathione S-transferase omega-like 2 (EC 2.5.1.18) (Extracellular mutant protein 4) (Glutathione-dependent dehydroascorbate reductase) (EC 1.8.5.1) | RX + glutathione ⇌ HX + R-S-glutathione | peroxisome | 2.5.1.18 | Hanpo2_45417 | -
r_4208: glutathione:dehydroascorbate oxidoreductase | 2 glutathione + dehydroascorbate ⇌ glutathione disulfide + ascorbate | cytoplasm | 2.5.1.18, 1.8.5.1 | Hanpo2_45417 | -
r_4209: Glutathione S-transferase omega-like 2 (EC 2.5.1.18) (Extracellular mutant protein 4) (Glutathione-dependent dehydroascorbate reductase) (EC 1.8.5.1) | 2 glutathione + dehydroascorbate ⇌ glutathione disulfide + ascorbate | peroxisome | 2.5.1.18, 1.8.5.1 | Hanpo2_45417 | -
r_4219: D-aminoacyl-tRNA deacylase (DTD) (EC 3.1.1.96) (D-tyrosyl-tRNA(Tyr) deacylase) (Gly-tRNA(Ala) deacylase) (EC 3.1.1.-) | H2O + D-tyrosyl-tRNA(Tyr) ⇌ H+ + tRNA(Tyr) + D-tyrosine | cytoplasm | 3.1.1.96, 3.1.1.- | Hanpo2_49387 | -
r_4220: 4-nitrophenyl phosphate phosphohydrolase | H2O + 4-nitrophenyl phosphate ⇌ H+ + phosphate + 4-nitrophenol | cytoplasm | 3.1.3.41 | Hanpo2_99184 | -
r_4221: D-Iditol:NAD+ 2-oxidoreductase | NAD + L-iditol ⇌ H+ + L-sorbose + NADH | cytoplasm | 1.1.1.14 | Hanpo2_103565 or Hanpo2_23093 | -
r_1910: L-sorbose transport | L-sorbose [extracellular] ⇌ L-sorbose [cytoplasm] | several | - | - | -
r_4224: Sodium transport ATPase 5 (EC 3.6.3.7) | ATP [cytoplasm] + H2O [cytoplasm] + sodium [cytoplasm] → ADP [cytoplasm] + H+ [cytoplasm] + phosphate [cytoplasm] + sodium [extracellular] | several | 3.6.3.7 | Hanpo2_16553 or Hanpo2_16553 or Hanpo2_16553 | -
r_4225: Broad-range acid phosphatase DET1 (EC 3.1.3.-) (Decreased ergosterol transport protein 1) | ATP [cytoplasm] + H2O [cytoplasm] + sterols [extracellular] ⇌ ADP [cytoplasm] + H+ [cytoplasm] + phosphate [cytoplasm] + sterols [cytoplasm] | several | 3.1.3.- | Hanpo2_15055 or Hanpo2_16682 | -
r_4227: 2-phenylacetamide amidohydrolase | H2O + 2-Phenylacetamide ⇌ ammonium + phenylacetic acid | cytoplasm | 3.5.1.4 | Hanpo2_10662 | -
r_4228: Indole-3-acetamide amidohydrolase | H2O + (Indol-3-yl)acetamide ⇌ ammonium + indole-3-acetate | cytoplasm | 3.5.1.4 | Hanpo2_10662 | -
r_1846: indole-3-acetate transport | indole-3-acetate [cytoplasm] ⇌ indole-3-acetate [mitochondrion] | several | - | - | -
r_4229: Monocarboxylic acid amide amidohydrolase | H2O + Monocarboxylic acid amide ⇌ ammonium + Carboxylate | cytoplasm | 3.5.1.4 | Hanpo2_10662 | -
r_4230: Probable amidase (EC 3.5.1.4) | ammonium + Acrylic acid ⇌ H2O + Acrylamide | cytoplasm | 3.5.1.4 | Hanpo2_10662 | -
r_4231: Acylamide aminohydrolase | H2O + Benzamide ⇌ ammonium + Benzoate | cytoplasm | 3.5.1.4 | Hanpo2_10662 | -
r_4232: ATP:D-Gluconate 6-phosphotransferase | ATP + D-gluconate → 6-phospho-D-gluconate + ADP + H+ | cytoplasm | 2.7.1.12 | Hanpo2_93227 | -
r_4458: 6-Phospho-D-gluconate transport in/out via proton symport | H+ [extracellular] + 6-phospho-D-gluconate [extracellular] ⇌ 6-phospho-D-gluconate [cytoplasm] + H+ [cytoplasm] | several | - | - | -
r_4237: Calcium-transporting ATPase 2 (EC 3.6.3.8) (Vacuolar Ca(2+)-ATPase) | H2O [vacuole] + Ca(2+) [cytoplasm] + ATP [vacuole] → H+ [vacuole] + phosphate [vacuole] + Ca(2+) [vacuole] + ADP [vacuole] | several | 3.6.3.8 | Hanpo2_16732 | -
r_4238: Calcium-transporting ATPase 2 (EC 3.6.3.8) (Vacuolar Ca(2+)-ATPase) | H2O [cytoplasm] + Ca(2+) [cytoplasm] + ATP [vacuole] → H+ [vacuole] + phosphate [vacuole] + Ca(2+) [vacuole] + ADP [vacuole] | several | 3.6.3.8 | Hanpo2_17380 | -
r_4239: L-arginyl-tRNA(Arg):protein arginyltransferase | Arg-tRNA(Arg) + Protein ⇌ H+ + tRNA(Arg) + L-Arginyl-protein | cytoplasm | 2.3.2.8 | Hanpo2_15117 | -
r_4243: Alpha-1,3/1,6-mannosyltransferase ALG2 (EC 2.4.1.132) (EC 2.4.1.257) (Asparagine-linked glycosylation protein 2) (GDP-Man:Man(1)GlcNAc(2)-PP-Dol alpha-1,3-mannosyltransferase) (GDP-Man:Man(1)GlcNAc(2)-PP-dolichol mannosyltransferase) (GDP-Man:Man(2)GlcNAc(2)-PP-Dol alpha-1,6-mannosyltransferase) | GDP-alpha-D-mannose + G00003 ⇌ H+ + GDP + G00004 | endoplasmic reticulum | 2.4.1.132, 2.4.1.257 | Hanpo2_95542 | -
r_4244: GDP-D-mannose:D-Man-alpha-(1->3)-D-Man-beta-(1->4)-D-GlcNAc-beta-(1->4)-D-GlcNAc-diphosphodolichol alpha-6-mannosyltransferase | GDP-alpha-D-mannose + G00004 ⇌ H+ + GDP + G00005 | endoplasmic reticulum | 2.4.1.132, 2.4.1.257 | Hanpo2_95542 | -
r_4310: GDP-mannose:glycolipid 1,2-alpha-D-mannosyltransferase | 2 GDP-alpha-D-mannose + G00005 ⇌ 2 H+ + 2 GDP + G10526 | endoplasmic reticulum | 2.4.1.131 | Hanpo2_103274 | -
r_4311: GDP-mannose:glycolipid 1,2-alpha-D-mannosyltransferase | 2 GDP-alpha-D-mannose + G10526 ⇌ 2 H+ + 2 GDP + G00006 | endoplasmic reticulum | 2.4.1.131 | Hanpo2_103274 | -
r_4245: 2-O-(6-phospho-alpha-D-mannosyl)-D-glycerate 6-phosphomannohydrolase | H2O + 2-O-(6-phospho-alpha-D-mannosyl)-D-glycerate → D-mannose 6-phosphate + D-Glycerate | vacuole | 3.2.1.24 | Hanpo2_101342 | -
r_4246: Alpha-mannosidase (EC 3.2.1.24) (Alpha-D-mannoside mannohydrolase) | H2O + alpha-D-mannoside → alpha-D-mannopyranose + non glycosylated sugar acceptor | vacuole | 3.2.1.24 | Hanpo2_101342 | -
r_4249: O3-acetyl-L-serine:hydrogen-sulfide 2-amino-2-carboxyethyltransferase; O3-acetyl-L-serine acetate-lyase (adding hydrogen sulfide) | O-acetyl-L-serine + hydrogen sulfide ⇌ acetate + L-cysteine | mitochondrion | 2.5.1.47 | Hanpo2_103496 or Hanpo2_17044 or Hanpo2_23954 | -
r_4173: L-cysteine:sulfur-acceptor sulfurtransferase | (sulfur carrier)-H + L-cysteine ⇌ L-alanine + (sulfur carrier)-SH | mitochondrion | 2.8.1.7 | Hanpo2_17430 | -
r_1874: L-alanine transport | L-alanine [mitochondrion] → L-alanine [cytoplasm] | several | - | - | -
r_4265: nucleoside-triphosphate diphosphohydrolase | H2O + ribonucleoside 5'-triphosphate → diphosphate + H+ + ribonucleoside 5'-phosphate | cytoplasm | 3.6.1.9 | Hanpo2_82677 | -
r_4268: dTTP diphosphohydrolase | dTTP + H2O → diphosphate + dTMP + H+ | cytoplasm | 3.6.1.9 | Hanpo2_82677 | -
r_4269: Inosine triphosphate pyrophosphatase (ITPase) (Inosine triphosphatase) (EC 3.6.1.9) (Hydroxylaminopurine sensitivity protein 1) (Non-canonical purine NTP pyrophosphatase) (Non-standard purine NTP pyrophosphatase) (Nucleoside-triphosphate diphosphatase) (Nucleoside-triphosphate pyrophosphatase) (NTPase) | H2O + 2'-deoxyribonucleoside 5'-triphosphate ⇌ diphosphate + H+ + 2'-deoxyribonucleoside 5'-phosphate | cytoplasm | 3.6.1.9 | Hanpo2_82677 | -
r_4270: superoxide:superoxide oxidoreductase | 2 H+ + 2 superoxide ⇌ hydrogen peroxide + oxygen | cytoplasm | 1.15.1.1 | Hanpo2_15662 | -
r_4278: diphthine:ammonia ligase (AMP-forming) | ammonium + ATP + Peptide diphthine → AMP + diphosphate + H+ + Peptide diphthamide | cytoplasm | 6.3.1.14 | Hanpo2_94920 | -
r_4279: 8-oxo-dGTP diphosphohydrolase | H+ + H2O + 8-oxo-dGTP ⇌ diphosphate + 8-oxo-dGMP | peroxisome | 3.6.1.55 | Hanpo2_13838 | -
r_4282: ATP:D-fructose-6-phosphate 2-phosphotransferase | ATP + beta-D-Fructose 6-phosphate → ADP + beta-D-fructose 2,6-bisphosphate + H+ | cytoplasm | 2.7.1.105, 3.1.3.46 | Hanpo2_15957 | -
r_4288: alpha-D-Glucose 6-phosphate ketol-isomerase | alpha-D-Glucose 6-phosphate ⇌ beta-D-Glucose 6-phosphate | cytoplasm | 5.1.3.15 | Hanpo2_83668 | -
r_4291: D-Glyceraldehyde:NAD+ oxidoreductase | D-glyceraldehyde + H2O + NAD ⇌ 2 H+ + NADH + D-Glycerate | cytoplasm | 1.2.1.3 | Hanpo2_98060 | -
r_4294: Indole-3-acetaldehyde:NAD+ oxidoreductase | H2O + indol-3-ylacetaldehyde + NAD → 2 H+ + indole-3-acetate + NADH | cytoplasm | 1.2.1.3 | Hanpo2_98060 | -
r_4295: 2-Propyn-1-al:NAD+ oxidoreductase | H2O + NAD + 2-Propynal ⇌ 2 H+ + NADH + Propynoate | cytoplasm | 1.2.1.3 | Hanpo2_98060 | -
r_4296: D-Glucuronolactone:NAD+ oxidoreductase | 2 H2O + NAD + D-Glucuronolactone ⇌ 3 H+ + NADH + D-Glucarate | cytoplasm | 1.2.1.3 | Hanpo2_98060 | -
r_4297: 4-Trimethylammoniobutanal:NAD+ 1-oxidoreductase; 4-Trimethylammoniobutanal:NAD+ oxidoreductase | H2O + NAD + 4-Trimethylammoniobutanal ⇌ H+ + NADH + 4-Trimethylammoniobutanoate | cytoplasm | 1.2.1.3 | Hanpo2_98060 | -
r_4298: (S)-Methylmalonate semialdehyde:NAD+ oxidoreductase | H2O + NAD + (S)-Methylmalonate semialdehyde ⇌ 2 H+ + NADH + Methylmalonate | cytoplasm | 1.2.1.3 | Hanpo2_98060 | -
r_4299: Imidazole acetaldehyde:NAD+ oxidoreductase | H2O + NAD + Imidazole-4-acetaldehyde ⇌ H+ + NADH + Imidazole-4-acetate | cytoplasm | 1.2.1.3 | Hanpo2_98060 | -
r_4300: 3alpha,7alpha-Dihydroxy-5beta-cholestan-26-al:NAD+ oxidoreductase | H2O + NAD + 3alpha,7alpha-Dihydroxy-5beta-cholestan-26-al ⇌ 2 H+ + NADH + 3alpha,7alpha-Dihydroxy-5beta-cholestanate | cytoplasm | 1.2.1.3 | Hanpo2_98060 | -
r_4301: 5-Hydroxyindoleacetaldehyde:NAD+ oxidoreductase | H2O + NAD + 5-Hydroxyindoleacetaldehyde ⇌ H+ + NADH + 5-Hydroxyindoleacetate | cytoplasm | 1.2.1.3 | Hanpo2_98060 | -
r_4302: N4-Acetylaminobutanal:NAD+ oxidoreductase | H2O + NAD + N4-Acetylaminobutanal ⇌ 2 H+ + NADH + 4-Acetamidobutanoate | cytoplasm | 1.2.1.3 | Hanpo2_98060 | -
r_4303: Fatty aldehyde dehydrogenase HFD1 (EC 1.2.1.3) | H2O + trans-3-Chloroallyl aldehyde ⇌ 2 H+ + trans-3-Chloroacrylic acid | cytoplasm | 1.2.1.3 | Hanpo2_98060 | -
r_4304: Fatty aldehyde dehydrogenase HFD1 (EC 1.2.1.3) | H2O + cis-3-Chloroallyl aldehyde ⇌ 2 H+ + cis-3-Chloroacrylic acid | cytoplasm | 1.2.1.3 | Hanpo2_98060 | -
r_4305: Chloroacetaldehyde:NAD+ oxidoreductase | H2O + NAD + Chloroacetaldehyde ⇌ H+ + NADH + Chloroacetic acid | cytoplasm | 1.2.1.3 | Hanpo2_98060 | -
r_4306: Aldehyde:NAD+ oxidoreductase | H2O + NAD + Perillyl aldehyde ⇌ H+ + NADH + Perillic acid | cytoplasm | 1.2.1.3 | Hanpo2_98060 | -
r_4307: farnesal:NAD+ oxidoreductase | H2O + NAD + 2-trans,6-trans-Farnesal ⇌ H+ + NADH + Farnesoic acid | cytoplasm | 1.2.1.3 | Hanpo2_98060 | -
r_4308: Probable phospholipid-transporting ATPase DNF3 (EC 3.6.3.1) (Aminophospholipid translocase) (APT) (Phospholipid translocase) (PLT) | H2O [endoplasmic reticulum membrane] + ATP [endoplasmic reticulum membrane] + phospholipid [endoplasmic reticulum membrane] → H+ [endoplasmic reticulum membrane] + phosphate [endoplasmic reticulum membrane] + phospholipid [Golgi membrane] + ADP [endoplasmic reticulum membrane] | several | 3.6.3.1 | Hanpo2_17000 or Hanpo2_75314 | -
r_4309: Putative esterase YMR210W (EC 3.1.1.-) | H2O + 1-oleoyl-sn-glycerol → glycerol + H+ + oleate | cytoplasm | 3.1.1.- | Hanpo2_24790 | -
r_2192: octadecenoate (n-C18:1) transport | oleate [extracellular] ⇌ oleate [cytoplasm] | several | - | - | -
r_2231: octadecenoate (n-C18:1) transport, cytoplasm-peroxisome | oleate [cytoplasm] ⇌ oleate [peroxisome] | several | - | - | -
r_3513: oleate transport, cytoplasm-ER membrane | oleate [cytoplasm] ⇌ oleate [endoplasmic reticulum membrane] | several | - | - | -
r_3574: octadecenoate (n-C18:1) transport, cytoplasm-lipid particle | oleate [cytoplasm] ⇌ oleate [lipid particle] | several | - | - | -
r_3611: oleate transport, cell envelope-cytoplasm | oleate [cell envelope] ⇌ oleate [cytoplasm] | several | - | - | -
r_4315: Glycolate:NAD+ oxidoreductase | NAD + glycolate ⇌ glyoxylate + H+ + NADH | cytoplasm | 1.1.1.26 | Hanpo2_16510 | -
r_1816: glyoxylate transport | glyoxylate [cytoplasm] ⇌ glyoxylate [extracellular] | several | - | - | -
r_1817: glyoxylate transport | glyoxylate [cytoplasm] ⇌ glyoxylate [peroxisome] | several | - | - | -
r_4317: sucrose glucohydrolase | H2O + sucrose ⇌ D-fructose + D-glucose | cytoplasm | 3.2.1.10 | Hanpo2_15360 | -
r_4168: Probable metabolite transport protein YBR241C | D-fructose [cytoplasm] ⇌ D-fructose [vacuole] | several | - | Hanpo2_16292 or Hanpo2_16292 | -
r_1805: glucose transport, vacuolar | D-glucose [cytoplasm] ⇌ D-glucose [vacuole] | several | - | Hanpo2_16292 or Hanpo2_16292 | -
r_4235: ATP:D-glucose 6-phosphotransferase | ATP + D-glucose → ADP + D-glucose 6-phosphate | cytoplasm | 2.7.1.1 | Hanpo2_51058 or Hanpo2_99403 | -
r_4453: D-glucose 6-phosphate transport | D-glucose 6-phosphate [extracellular] ⇌ D-glucose 6-phosphate [cytoplasm] | several | - | - | -
r_4318: Isomaltose 6-alpha-D-glucanohydrolase | H2O + Isomaltose ⇌ D-glucose + alpha-D-Glucose | cytoplasm | 3.2.1.10 | Hanpo2_15360 | -
r_4319: Dextrin 6-alpha-D-glucanohydrolase | 2 H2O + Dextrin ⇌ 2 D-glucose | cytoplasm | 3.2.1.10 | Hanpo2_15360 | -
r_4338: Oligo-1,6-glucosidase IMA2 (EC 3.2.1.10) (Alpha-glucosidase) (Isomaltase 2) | H2O + Starch ⇌ 2 alpha-D-Glucose | cytoplasm | 3.2.1.10 | Hanpo2_15360 | -
r_4325: Iron sulfur cluster assembly protein 2, mitochondrial (Iron sulfur cluster scaffold protein 2) | S-sulfanyl-[L-cysteine desulfurase] + [disordered-form [Fe-S] cluster scaffold protein] → S-sulfanyl-[cysteine desulfurase]-[disordered-form scaffold protein] complex | mitochondrion | - | Hanpo2_15515 or Hanpo2_15515 | -
r_4326: thiosulfate:cyanide sulfurtranserase | hydrogen cyanide + thiosulfate ⇌ H+ + sulphite + thiocyanate | mitochondrion | 2.8.1.1, 2.8.1.- | Hanpo2_6244 or Hanpo2_41532 or Hanpo2_41532 | -
r_4327: Magnesium transporter MRS2, mitochondrial (RNA-splicing protein MRS2) | Mg(2+) [cytoplasm] ⇌ Mg(2+) [mitochondrion] | several | - | Hanpo2_101135 or Hanpo2_83529 or Hanpo2_101135 or Hanpo2_83529 | -
r_4331: [1,4-(N-Acetyl-beta-D-glucosaminyl)]n glycanohydrolase | chitin + H2O ⇌ N-Acetyl-D-glucosamine | cytoplasm | 3.2.1.14 | Hanpo2_17153 | -
r_4333: Polyphosphate phosphohydrolase | H2O + polyphosphate ⇌ H+ + 2 phosphate | cytoplasm | 3.6.1.10, 3.6.1.-, 3.6.1.11 | Hanpo2_17427 | -
r_4334: Copper-transporting ATPase (EC 3.6.3.54) (Cu(2+)-ATPase) | ATP [cytoplasm] + H2O [cytoplasm] + Cu2(+) [cytoplasm] → ADP [cytoplasm] + H+ [cytoplasm] + phosphate [cytoplasm] + Cu2(+) [Golgi] | several | 3.6.3.54 | Hanpo2_17125 | -
r_4337: Iron-sulfur clusters transporter ATM1, mitochondrial | ATP [mitochondrion] + H2O [mitochondrion] + porphyrin [mitochondrion] ⇌ ADP [mitochondrion] + H+ [mitochondrion] + phosphate [mitochondrion] + porphyrin [cytoplasm] | several | - | Hanpo2_81796 | -
r_1096: (R)-mevalonate transport | (R)-mevalonate [extracellular] ⇌ (R)-mevalonate [cytoplasm] | several | - | - | -
r_1097: (R,R)-butanediol transport | (R,R)-2,3-butanediol [cytoplasm] ⇌ (R,R)-2,3-butanediol [extracellular] | several | - | - | -
r_1098: 2-methylbutyl transport | 2-methylbutyl acetate [cytoplasm] → 2-methylbutyl acetate [extracellular] | several | - | - | -
r_1103: 5-formyltetrahydrofolic acid transport | 5-formyltetrahydrofolic acid [extracellular] ⇌ 5-formyltetrahydrofolic acid [cytoplasm] | several | - | - | -
r_1624: 5-formyltetrahydrofolate:10-formyltetrahydrofolate isomerase | 5-formyltetrahydrofolic acid + ATP + H2O → 10-formyl-THF + ADP + H+ + phosphate | cytoplasm | - | Hanpo2_88534 | -
r_1107: acetic ester transport | ethyl acetate [cytoplasm] → ethyl acetate [extracellular] | several | - | - | -
r_1149: ethanolamine transport | ethanolamine [extracellular] ⇌ ethanolamine [cytoplasm] | several | - | - | -
r_1164: folic acid transport | folate [extracellular] ⇌ folate [cytoplasm] | several | - | - | -
r_1174: glycogen vacuolar 'transport' via autophagy | glycogen [cytoplasm] → glycogen [vacuole] | several | - | - | -
r_1180: isoamyl acetate transport | isoamyl acetate [cytoplasm] → isoamyl acetate [extracellular] | several | - | - | -
r_1181: isobutyl acetate transport | isobutyl acetate [cytoplasm] → isobutyl acetate [extracellular] | several | - | - | -
r_1182: isopentenyl diphosphate transport | isopentenyl diphosphate [cytoplasm] ⇌ isopentenyl diphosphate [mitochondrion] | several | - | - | -
r_1242: pentaprenyl diphosphate transport | pentaprenyl diphosphate [cytoplasm] ⇌ pentaprenyl diphosphate [mitochondrion] | several | - | - | -
r_1243: phenethyl acetate transport | phenethyl acetate [cytoplasm] → phenethyl acetate [extracellular] | several | - | - | -
r_1268: taurine transport | taurine [cytoplasm] ⇌ taurine [extracellular] | several | - | - | -
r_1543: (1->3)-beta-D-glucan transport | (1->3)-beta-D-glucan [cell envelope] ⇌ (1->3)-beta-D-glucan [cytoplasm] | several | - | - | -
r_1562: 1D-myo-inositol 1-phosphate transport | 1D-myo-inositol 1-phosphate [endoplasmic reticulum] ⇌ 1D-myo-inositol 1-phosphate [cytoplasm] | several | - | - | -
r_1567: 2-dehydro-3-deoxy-D-arabino-heptonate7-phohsphate transport | 7-phospho-2-dehydro-3-deoxy-D-arabino-heptonic acid [cytoplasm] ⇌ 7-phospho-2-dehydro-3-deoxy-D-arabino-heptonic acid [mitochondrion] | several | - | - | -
r_1568: 2-dehydropantoate transport | 2-dehydropantoate [cytoplasm] ⇌ 2-dehydropantoate [mitochondrion] | several | - | - | -
r_1573: 2-isopropylmalate transport | 2-isopropylmalate [cytoplasm] ⇌ 2-isopropylmalate [extracellular] | several | - | - | -
r_1574: 2-isopropylmalate transport | 2-isopropylmalate [cytoplasm] ⇌ 2-isopropylmalate [mitochondrion] | several | - | - | -
r_1575: 2-methyl-1-butanol transport | 2-methylbutanol [cytoplasm] ⇌ 2-methylbutanol [extracellular] | several | - | - | -
r_1576: 2-methyl-1-butanol transport | 2-methylbutanol [cytoplasm] ⇌ 2-methylbutanol [mitochondrion] | several | - | - | -
r_1578: 2-methylbutanal transport | 2-methylbutanal [cytoplasm] ⇌ 2-methylbutanal [extracellular] | several | - | - | -
r_1579: 2-methylbutanal transport | 2-methylbutanal [cytoplasm] ⇌ 2-methylbutanal [mitochondrion] | several | - | - | -
r_1582: 2-methylpropanal transport | isobutyraldehyde [cytoplasm] ⇌ isobutyraldehyde [extracellular] | several | - | - | -
r_1583: 2-methylpropanal transport | isobutyraldehyde [cytoplasm] ⇌ isobutyraldehyde [mitochondrion] | several | - | - | -
r_1590: 2-phenylethanol transport | 2-phenylethanol [extracellular] ⇌ 2-phenylethanol [cytoplasm] | several | - | - | -
r_1591: 2-phenylethanol transport | 2-phenylethanol [mitochondrion] ⇌ 2-phenylethanol [cytoplasm] | several | - | - | -
r_1595: 3-carboxy-4-methyl-2-oxopentanoate transport | (2S)-2-isopropyl-3-oxosuccinate [cytoplasm] ⇌ (2S)-2-isopropyl-3-oxosuccinate [mitochondrion] | several | - | - | -
r_1596: 3-methyl-2-oxopentanoate transport | (S)-3-methyl-2-oxopentanoate [cytoplasm] ⇌ (S)-3-methyl-2-oxopentanoate [mitochondrion] | several | - | - | -
r_1599: 3-methylbutanal transport | 3-methylbutanal [cytoplasm] ⇌ 3-methylbutanal [extracellular] | several | - | - | -
r_1600: 3-methylbutanal transport | 3-methylbutanal [cytoplasm] ⇌ 3-methylbutanal [mitochondrion] | several | - | - | -
r_1601: 3-octaprenyl-4-hydroxybenzoate transport | 3-hexaprenyl-4-hydroxybenzoic acid [cytoplasm] ⇌ 3-hexaprenyl-4-hydroxybenzoic acid [mitochondrion] | several | - | - | -
r_1605: 4-aminobenzoate transport | 4-aminobenzoate [cytoplasm] ⇌ 4-aminobenzoate [extracellular] | several | - | - | -
r_1606: 4-aminobenzoate transport | 4-aminobenzoate [cytoplasm] ⇌ 4-aminobenzoate [mitochondrion] | several | - | - | -
r_1609: 4-hydroxy-2-oxoglutarate transport | 4-hydroxy-2-oxoglutarate [cytoplasm] ⇌ 4-hydroxy-2-oxoglutarate [mitochondrion] | several | - | - | -
r_1610: 4-hydroxy-2-oxoglutarate transport | 4-hydroxy-2-oxoglutarate [cytoplasm] ⇌ 4-hydroxy-2-oxoglutarate [peroxisome] | several | - | - | -
r_1611: 4-hydroxybenzoate transport | 4-hydroxybenzoate [cytoplasm] ⇌ 4-hydroxybenzoate [mitochondrion] | several | - | - | -
r_1628: 7,8-diaminononanoate transport | 7,8-diaminononanoate [extracellular] ⇌ 7,8-diaminononanoate [cytoplasm] | several | - | - | -
r_1632: acetaldehyde transport | acetaldehyde [mitochondrion] ⇌ acetaldehyde [cytoplasm] | several | - | - | -
r_1633: acetaldehyde transport | acetaldehyde [extracellular] ⇌ acetaldehyde [cytoplasm] | several | - | - | -
r_1637: acetyl-CoA transport | acetyl-CoA [cytoplasm] ⇌ acetyl-CoA [nucleus] | several | - | - | -
r_1638: acetylcarnitine transport | O-acetylcarnitine [peroxisome] → O-acetylcarnitine [cytoplasm] | several | - | - | -
r_1120: carnithine-acetylcarnithine carrier | (R)-carnitine [mitochondrion] + O-acetylcarnitine [cytoplasm] → (R)-carnitine [cytoplasm] + O-acetylcarnitine [mitochondrion] | several | - | Hanpo2_74631 | -
r_1976: O-acetylcarnintine transport into mitochondria | O-acetylcarnitine [cytoplasm] → O-acetylcarnitine [mitochondrion] | several | - | - | -
r_1642: adenosine 3',5'-bisphosphate transport | adenosine 3',5'-bismonophosphate [cytoplasm] ⇌ adenosine 3',5'-bismonophosphate [mitochondrion] | several | - | - | -
r_1644: ADP transport | ADP [cytoplasm] ⇌ ADP [nucleus] | several | - | - | -
r_1645: ADP transport | ADP [cytoplasm] ⇌ ADP [endoplasmic reticulum] | several | - | - | -
r_1656: AMP transport | AMP [nucleus] ⇌ AMP [cytoplasm] | several | - | - | -
r_1660: ATP diffusion | ATP [cytoplasm] ⇌ ATP [nucleus] | several | - | - | -
r_1661: ATP transport | ATP [cytoplasm] ⇌ ATP [endoplasmic reticulum] | several | - | - | -
r_1675: CDP transport | CDP [cytoplasm] ⇌ CDP [nucleus] | several | - | - | -
r_1676: ceramide transport | ceramide-1 (C24) [Golgi] ⇌ ceramide-1 (C24) [endoplasmic reticulum] | several | - | - | -
r_0260: ceramide-1 hydroxylase (24C) | ceramide-1 (C24) + H+ + NADPH + oxygen → ceramide-2' (C24) + H2O + NADP(+) | endoplasmic reticulum | 1.-.-.- | Hanpo2_15994 | -
r_1121: ceramide-2' (sphinganine:n-C24:0OH) transport | ceramide-2' (C24) [endoplasmic reticulum] ⇌ ceramide-2' (C24) [Golgi] | several | - | - | -
r_3444: IPC synthase (PI (1-16:0, 2-16:1) ceramide-2' (C24)) | ceramide-2' (C24) [Golgi] + 1-phosphatidyl-1D-myo-inositol (1-16:0, 2-16:1) [Golgi membrane] → inositol-P-ceramide B' (C24) [Golgi] + diglyceride (1-16:0, 2-16:1) [Golgi membrane] | several | 2.-.-.- | (Hanpo2_16688 and Hanpo2_16414) or Hanpo2_16571 or Hanpo2_41957 | -
r_1853: IPC transport | inositol-P-ceramide B' (C24) [Golgi] ⇌ inositol-P-ceramide B' (C24) [endoplasmic reticulum] | several | - | - | -
r_3789: diglyceride (1-16:0, 2-16:1) transport, ER membrane-Golgi membrane | diglyceride (1-16:0, 2-16:1) [endoplasmic reticulum membrane] ⇌ diglyceride (1-16:0, 2-16:1) [Golgi membrane] | several | - | - | -
r_3445: IPC synthase (PI (1-16:1, 2-16:1) ceramide-2' (C24)) | ceramide-2' (C24) [Golgi] + 1-phosphatidyl-1D-myo-inositol (1-16:1, 2-16:1) [Golgi membrane] → inositol-P-ceramide B' (C24) [Golgi] + diglyceride (1-16:1, 2-16:1) [Golgi membrane] | several | 2.-.-.- | (Hanpo2_16688 and Hanpo2_16414) or Hanpo2_16571 or Hanpo2_41957 | -
r_3790: diglyceride (1-16:1, 2-16:1) transport, ER membrane-Golgi membrane | diglyceride (1-16:1, 2-16:1) [endoplasmic reticulum membrane] ⇌ diglyceride (1-16:1, 2-16:1) [Golgi membrane] | several | - | - | -
r_3446: IPC synthase (PI (1-18:0, 2-16:1) ceramide-2' (C24)) | ceramide-2' (C24) [Golgi] + 1-phosphatidyl-1D-myo-inositol (1-18:0, 2-16:1) [Golgi membrane] → inositol-P-ceramide B' (C24) [Golgi] + diglyceride (1-18:0, 2-16:1) [Golgi membrane] | several | 2.-.-.- | (Hanpo2_16688 and Hanpo2_16414) or Hanpo2_16571 or Hanpo2_41957 | -
r_3791: diglyceride (1-18:0, 2-16:1) transport, ER membrane-Golgi membrane | diglyceride (1-18:0, 2-16:1) [endoplasmic reticulum membrane] ⇌ diglyceride (1-18:0, 2-16:1) [Golgi membrane] | several | - | - | -
r_3447: IPC synthase (PI (1-18:1, 2-16:1) ceramide-2' (C24)) | ceramide-2' (C24) [Golgi] + 1-phosphatidyl-1D-myo-inositol (1-18:1, 2-16:1) [Golgi membrane] → inositol-P-ceramide B' (C24) [Golgi] + diglyceride (1-18:1, 2-16:1) [Golgi membrane] | several | 2.-.-.- | (Hanpo2_16688 and Hanpo2_16414) or Hanpo2_16571 or Hanpo2_41957 | -
r_3792: diglyceride (1-18:1, 2-16:1) transport, ER membrane-Golgi membrane | diglyceride (1-18:1, 2-16:1) [endoplasmic reticulum membrane] ⇌ diglyceride (1-18:1, 2-16:1) [Golgi membrane] | several | - | - | -
r_3448: IPC synthase (PI (1-16:0, 2-18:1) ceramide-2' (C24)) | ceramide-2' (C24) [Golgi] + 1-phosphatidyl-1D-myo-inositol (1-16:0, 2-18:1) [Golgi membrane] → inositol-P-ceramide B' (C24) [Golgi] + diglyceride (1-16:0, 2-18:1) [Golgi membrane] | several | 2.-.-.- | (Hanpo2_16688 and Hanpo2_16414) or Hanpo2_16571 or Hanpo2_41957 | -
r_3793: diglyceride (1-16:0, 2-18:1) transport, ER membrane-Golgi membrane | diglyceride (1-16:0, 2-18:1) [endoplasmic reticulum membrane] ⇌ diglyceride (1-16:0, 2-18:1) [Golgi membrane] | several | - | - | -
r_3449: IPC synthase (PI (1-16:1, 2-18:1) ceramide-2' (C24)) | ceramide-2' (C24) [Golgi] + 1-phosphatidyl-1D-myo-inositol (1-16:1, 2-18:1) [Golgi membrane] → inositol-P-ceramide B' (C24) [Golgi] + diglyceride (1-16:1, 2-18:1) [Golgi membrane] | several | 2.-.-.- | (Hanpo2_16688 and Hanpo2_16414) or Hanpo2_16571 or Hanpo2_41957 | -
r_3794: diglyceride (1-16:1, 2-18:1) transport, ER membrane-Golgi membrane | diglyceride (1-16:1, 2-18:1) [endoplasmic reticulum membrane] ⇌ diglyceride (1-16:1, 2-18:1) [Golgi membrane] | several | - | - | -
r_3450: IPC synthase (PI (1-18:0, 2-18:1) ceramide-2' (C24)) | ceramide-2' (C24) [Golgi] + 1-phosphatidyl-1D-myo-inositol (1-18:0, 2-18:1) [Golgi membrane] → inositol-P-ceramide B' (C24) [Golgi] + diglyceride (1-18:0, 2-18:1) [Golgi membrane] | several | 2.-.-.- | (Hanpo2_16688 and Hanpo2_16414) or Hanpo2_16571 or Hanpo2_41957 | -
r_3795: diglyceride (1-18:0, 2-18:1) transport, ER membrane-Golgi membrane | diglyceride (1-18:0, 2-18:1) [endoplasmic reticulum membrane] ⇌ diglyceride (1-18:0, 2-18:1) [Golgi membrane] | several | - | - | -
r_3451: IPC synthase (PI (1-18:1, 2-18:1) ceramide-2' (C24)) | ceramide-2' (C24) [Golgi] + 1-phosphatidyl-1D-myo-inositol (1-18:1, 2-18:1) [Golgi membrane] → inositol-P-ceramide B' (C24) [Golgi] + diglyceride (1-18:1, 2-18:1) [Golgi membrane] | several | 2.-.-.- | (Hanpo2_16688 and Hanpo2_16414) or Hanpo2_16571 or Hanpo2_41957 | -
r_3796: diglyceride (1-18:1, 2-18:1) transport, ER membrane-Golgi membrane | diglyceride (1-18:1, 2-18:1) [endoplasmic reticulum membrane] ⇌ diglyceride (1-18:1, 2-18:1) [Golgi membrane] | several | - | - | -
r_1677: ceramide transport | ceramide-2 (C24) [Golgi] ⇌ ceramide-2 (C24) [endoplasmic reticulum] | several | - | - | -
r_0267: ceramide-3 synthase (24C) | ceramide-2 (C24) + H+ + NADPH + oxygen → ceramide-3 (C24) + H2O + NADP(+) | endoplasmic reticulum | 1.-.-.- | Hanpo2_15994 | -
r_0269: ceramide-4 synthase (24C) | ceramide-3 (C24) + H+ + NADPH + oxygen → ceramide-4 (C24) + H2O + NADP(+) | endoplasmic reticulum | 1.-.-.- | Hanpo2_15994 | -
r_1678: ceramide transport | ceramide-4 (C24) [Golgi] ⇌ ceramide-4 (C24) [endoplasmic reticulum] | several | - | - | -
r_1123: ceramide-3 (Phytosphingosine:n-C24:0OH) transport | ceramide-3 (C24) [endoplasmic reticulum] ⇌ ceramide-3 (C24) [Golgi] | several | - | - | -
r_3476: IPC synthase (PI (1-16:0, 2-16:1) ceramide-3 (C24)) | ceramide-3 (C24) [Golgi] + 1-phosphatidyl-1D-myo-inositol (1-16:0, 2-16:1) [Golgi membrane] → inositol-P-ceramide C (C24) [Golgi] + diglyceride (1-16:0, 2-16:1) [Golgi membrane] | several | 2.-.-.- | (Hanpo2_16688 and Hanpo2_16414) or Hanpo2_16571 or Hanpo2_41957 | -
r_1854: IPC transport | inositol-P-ceramide C (C24) [Golgi] ⇌ inositol-P-ceramide C (C24) [endoplasmic reticulum] | several | - | - | -
r_3477: IPC synthase (PI (1-16:1, 2-16:1) ceramide-3 (C24)) | ceramide-3 (C24) [Golgi] + 1-phosphatidyl-1D-myo-inositol (1-16:1, 2-16:1) [Golgi membrane] → inositol-P-ceramide C (C24) [Golgi] + diglyceride (1-16:1, 2-16:1) [Golgi membrane] | several | 2.-.-.- | (Hanpo2_16688 and Hanpo2_16414) or Hanpo2_16571 or Hanpo2_41957 | -
r_3478: IPC synthase (PI (1-18:0, 2-16:1) ceramide-3 (C24)) | ceramide-3 (C24) [Golgi] + 1-phosphatidyl-1D-myo-inositol (1-18:0, 2-16:1) [Golgi membrane] → inositol-P-ceramide C (C24) [Golgi] + diglyceride (1-18:0, 2-16:1) [Golgi membrane] | several | 2.-.-.- | (Hanpo2_16688 and Hanpo2_16414) or Hanpo2_16571 or Hanpo2_41957 | -
r_3479: IPC synthase (PI (1-18:1, 2-16:1) ceramide-3 (C24)) | ceramide-3 (C24) [Golgi] + 1-phosphatidyl-1D-myo-inositol (1-18:1, 2-16:1) [Golgi membrane] → inositol-P-ceramide C (C24) [Golgi] + diglyceride (1-18:1, 2-16:1) [Golgi membrane] | several | 2.-.-.- | (Hanpo2_16688 and Hanpo2_16414) or Hanpo2_16571 or Hanpo2_41957 | -
r_3480: IPC synthase (PI (1-16:0, 2-18:1) ceramide-3 (C24)) | ceramide-3 (C24) [Golgi] + 1-phosphatidyl-1D-myo-inositol (1-16:0, 2-18:1) [Golgi membrane] → inositol-P-ceramide C (C24) [Golgi] + diglyceride (1-16:0, 2-18:1) [Golgi membrane] | several | 2.-.-.- | (Hanpo2_16688 and Hanpo2_16414) or Hanpo2_16571 or Hanpo2_41957 | -
r_3481: IPC synthase (PI (1-16:1, 2-18:1) ceramide-3 (C24)) | ceramide-3 (C24) [Golgi] + 1-phosphatidyl-1D-myo-inositol (1-16:1, 2-18:1) [Golgi membrane] → inositol-P-ceramide C (C24) [Golgi] + diglyceride (1-16:1, 2-18:1) [Golgi membrane] | several | 2.-.-.- | (Hanpo2_16688 and Hanpo2_16414) or Hanpo2_16571 or Hanpo2_41957 | -
r_3482: IPC synthase (PI (1-18:0, 2-18:1) ceramide-3 (C24)) | ceramide-3 (C24) [Golgi] + 1-phosphatidyl-1D-myo-inositol (1-18:0, 2-18:1) [Golgi membrane] → inositol-P-ceramide C (C24) [Golgi] + diglyceride (1-18:0, 2-18:1) [Golgi membrane] | several | 2.-.-.- | (Hanpo2_16688 and Hanpo2_16414) or Hanpo2_16571 or Hanpo2_41957 | -
r_3483: IPC synthase (PI (1-18:1, 2-18:1) ceramide-3 (C24)) | ceramide-3 (C24) [Golgi] + 1-phosphatidyl-1D-myo-inositol (1-18:1, 2-18:1) [Golgi membrane] → inositol-P-ceramide C (C24) [Golgi] + diglyceride (1-18:1, 2-18:1) [Golgi membrane] | several | 2.-.-.- | (Hanpo2_16688 and Hanpo2_16414) or Hanpo2_16571 or Hanpo2_41957 | -
r_1679: ceramide transport | ceramide-1 (C26) [Golgi] ⇌ ceramide-1 (C26) [endoplasmic reticulum] | several | - | - | -
r_0262: ceramide-1 hydroxylase (26C) | ceramide-1 (C26) + H+ + NADPH + oxygen → ceramide-2' (C26) + H2O + NADP(+) | endoplasmic reticulum | 1.-.-.- | Hanpo2_15994 | -
r_1122: ceramide-2' (sphinganine:n-C26:0OH) transport | ceramide-2' (C26) [endoplasmic reticulum] ⇌ ceramide-2' (C26) [Golgi] | several | - | - | -
r_3452: IPC synthase (PI (1-16:0, 2-16:1) ceramide-2' (C26)) | ceramide-2' (C26) [Golgi] + 1-phosphatidyl-1D-myo-inositol (1-16:0, 2-16:1) [Golgi membrane] → inositol-P-ceramide B' (C26) [Golgi] + diglyceride (1-16:0, 2-16:1) [Golgi membrane] | several | 2.-.-.- | (Hanpo2_16688 and Hanpo2_16414) or Hanpo2_16571 or Hanpo2_41957 | -
r_1858: IPC transport | inositol-P-ceramide B' (C26) [Golgi] ⇌ inositol-P-ceramide B' (C26) [endoplasmic reticulum] | several | - | - | -
r_3453: IPC synthase (PI (1-16:1, 2-16:1) ceramide-2' (C26)) | ceramide-2' (C26) [Golgi] + 1-phosphatidyl-1D-myo-inositol (1-16:1, 2-16:1) [Golgi membrane] → inositol-P-ceramide B' (C26) [Golgi] + diglyceride (1-16:1, 2-16:1) [Golgi membrane] | several | 2.-.-.- | (Hanpo2_16688 and Hanpo2_16414) or Hanpo2_16571 or Hanpo2_41957 | -
r_3454: IPC synthase (PI (1-18:0, 2-16:1) ceramide-2' (C26)) | ceramide-2' (C26) [Golgi] + 1-phosphatidyl-1D-myo-inositol (1-18:0, 2-16:1) [Golgi membrane] → inositol-P-ceramide B' (C26) [Golgi] + diglyceride (1-18:0, 2-16:1) [Golgi membrane] | several | 2.-.-.- | (Hanpo2_16688 and Hanpo2_16414) or Hanpo2_16571 or Hanpo2_41957 | -
r_3455: IPC synthase (PI (1-18:1, 2-16:1) ceramide-2' (C26)) | ceramide-2' (C26) [Golgi] + 1-phosphatidyl-1D-myo-inositol (1-18:1, 2-16:1) [Golgi membrane] → inositol-P-ceramide B' (C26) [Golgi] + diglyceride (1-18:1, 2-16:1) [Golgi membrane] | several | 2.-.-.- | (Hanpo2_16688 and Hanpo2_16414) or Hanpo2_16571 or Hanpo2_41957 | -
r_3456: IPC synthase (PI (1-16:0, 2-18:1) ceramide-2' (C26)) | ceramide-2' (C26) [Golgi] + 1-phosphatidyl-1D-myo-inositol (1-16:0, 2-18:1) [Golgi membrane] → inositol-P-ceramide B' (C26) [Golgi] + diglyceride (1-16:0, 2-18:1) [Golgi membrane] | several | 2.-.-.- | (Hanpo2_16688 and Hanpo2_16414) or Hanpo2_16571 or Hanpo2_41957 | -
r_3457: IPC synthase (PI (1-16:1, 2-18:1) ceramide-2' (C26)) | ceramide-2' (C26) [Golgi] + 1-phosphatidyl-1D-myo-inositol (1-16:1, 2-18:1) [Golgi membrane] → inositol-P-ceramide B' (C26) [Golgi] + diglyceride (1-16:1, 2-18:1) [Golgi membrane] | several | 2.-.-.- | (Hanpo2_16688 and Hanpo2_16414) or Hanpo2_16571 or Hanpo2_41957 | -
r_3458: IPC synthase (PI (1-18:0, 2-18:1) ceramide-2' (C26)) | ceramide-2' (C26) [Golgi] + 1-phosphatidyl-1D-myo-inositol (1-18:0, 2-18:1) [Golgi membrane] → inositol-P-ceramide B' (C26) [Golgi] + diglyceride (1-18:0, 2-18:1) [Golgi membrane] | several | 2.-.-.- | (Hanpo2_16688 and Hanpo2_16414) or Hanpo2_16571 or Hanpo2_41957 | -
r_3459: IPC synthase (PI (1-18:1, 2-18:1) ceramide-2' (C26)) | ceramide-2' (C26) [Golgi] + 1-phosphatidyl-1D-myo-inositol (1-18:1, 2-18:1) [Golgi membrane] → inositol-P-ceramide B' (C26) [Golgi] + diglyceride (1-18:1, 2-18:1) [Golgi membrane] | several | 2.-.-.- | (Hanpo2_16688 and Hanpo2_16414) or Hanpo2_16571 or Hanpo2_41957 | -
r_1680: ceramide transport | ceramide-2 (C26) [Golgi] ⇌ ceramide-2 (C26) [endoplasmic reticulum] | several | - | - | -
r_0268: ceramide-3 synthase (26C) | ceramide-2 (C26) + H+ + NADPH + oxygen → ceramide-3 (C26) + H2O + NADP(+) | endoplasmic reticulum | 1.-.-.- | Hanpo2_15994 | -
r_0270: ceramide-4 synthase (26C) | ceramide-3 (C26) + H+ + NADPH + oxygen → ceramide-4 (C26) + H2O + NADP(+) | endoplasmic reticulum | 1.-.-.- | Hanpo2_15994 | -